EDF1: predicted functional interactions
Reactome functional interaction network. Organism: Homo sapiens.

- EDF1 has a predicted functional interaction (classifier score) with EWSR1 (0.91), GATA4 (0.89), JUN (0.92), MEOX2 (0.91), NRL (0.91), RPS3A (0.89), TBP (0.92).